Protein lipoylation via endogenous pathway in Perkinsus chesapeaki

Class: Protein modification. Proteins placed by automatic annotation (unreviewed entries).

Sub-pathway: protein N(6)-(lipoyl)lysine from octanoyl-[acyl-carrier-protein]
Step 2 of 2: lipoyl synthase (EC 2.8.1.8). Genes: FOL47_007829 (A0A7J6LHL3)
  [[Fe-S] cluster scaffold protein carrying a second [4Fe-4S](2+) cluster] + N(6)-octanoyl-L-lysyl-[protein] + 2 oxidized [2Fe-2S]-[ferredoxin] + 2 S-adenosyl-L-methionine + 4 H(+) = [[Fe-S] cluster scaffold protein] + N(6)-[(R)-dihydrolipoyl]-L-lysyl-[protein] + 4 Fe(3+) + 2 hydrogen sulfide + 2 5'-deoxyadenosine + 2 L-methionine + 2 reduced [2Fe-2S]-[ferredoxin] [RHEA:16585]
